L-proline biosynthesis in Novipirellula herctigrandis

Class: Amino-acid biosynthesis. Proteins placed by automatic annotation (unreviewed entries).

Sub-pathway: L-glutamate 5-semialdehyde from L-glutamate
Step 1 of 2: glutamate 5-kinase (EC 2.7.2.11). Genes: proB (CA13_41450, A0A5C5Z5U5)
  L-glutamate + ATP = L-glutamyl 5-phosphate + ADP [RHEA:14877]
Step 2 of 2: glutamate-5-semialdehyde dehydrogenase (EC 1.2.1.41). Genes: proA_1 (CA13_07710, A0A5C5YXE2)
  L-glutamate 5-semialdehyde + phosphate + NADP(+) = L-glutamyl 5-phosphate + NADPH + H(+) [RHEA:19541]

Sub-pathway: L-proline from L-glutamate 5-semialdehyde
Step 1 of 1: pyrroline-5-carboxylate reductase (EC 1.5.1.2). Genes: proC (CA13_33920, A0A5C5Z4J8)
  L-proline + NADP(+) = (S)-1-pyrroline-5-carboxylate + NADPH + 2 H(+) [RHEA:14109]
  L-proline + NAD(+) = (S)-1-pyrroline-5-carboxylate + NADH + 2 H(+) [RHEA:14105]
